Pathway: Galactose metabolism - Tachyglossus aculeatus (Australian echidna)
KEGG pathway tacu00052
Organism: Tachyglossus aculeatus (Australian echidna) (Eukaryotes > Animals > Mammals > Monotremata)
Genes are placed on KEGG's reference pathway by orthology. The organism may not use every step.
Only part of this genome's gene assignments is listed here.
Class: Metabolism > Carbohydrate metabolism

## Galactose degradation, Leloir pathway, galactose => alpha-D-glucose-1P (module M00632, complete in this genome)
Step 1: D-Galactose <=> alpha-D-Galactose (R10619, EC 5.1.3.3). Catalysed by aldose 1-epimerase: GALM (119931815).
Step 2: alpha-D-Galactose => alpha-D-Galactose 1-phosphate. ATP + alpha-D-Galactose <=> ADP + alpha-D-Galactose 1-phosphate (R01092, EC 2.7.1.6). Catalysed by galactokinase: GALK1 (119922002).
Step 3: alpha-D-Galactose 1-phosphate + UDP-glucose <=> UDP-alpha-D-galactose + D-Glucose 1-phosphate. UDP-glucose + alpha-D-Galactose 1-phosphate <=> D-Glucose 1-phosphate + UDP-alpha-D-galactose (R00955, EC 2.7.7.12). Catalysed by UDPglucose--hexose-1-phosphate uridylyltransferase: GALT (119923353).
Step 4: UDP-alpha-D-galactose <=> UDP-glucose. UDP-glucose <=> UDP-alpha-D-galactose (R00291, EC 5.1.3.2). Catalysed by UDP-glucose 4-epimerase: GALE (119938357).

## Further reactions
  D-Galactose <=> Galactitol. D-Galactose + NADH + H+ <=> Galactitol + NAD+ (R01093, EC 1.1.1.21). Catalysed by aldehyde reductase: 119933084, AKR1B10 (119933215).
  D-Tagatose 6-phosphate <=> D-Tagatose 1,6-bisphosphate. D-Tagatose 6-phosphate + ATP <=> D-Tagatose 1,6-bisphosphate + ADP (R03236, EC 2.7.1.11). Catalysed by 6-phosphofructokinase 1: PFKL (119930536), PFKM (119933213), PFKP (119936403).
  D-Tagatose 6-phosphate <=> D-Tagatose 1,6-bisphosphate. CTP + D-Tagatose 6-phosphate <=> CDP + D-Tagatose 1,6-bisphosphate (R03237, EC 2.7.1.11). Catalysed by 6-phosphofructokinase 1: PFKL, PFKM, PFKP.
  D-Tagatose 6-phosphate <=> D-Tagatose 1,6-bisphosphate. UTP + D-Tagatose 6-phosphate <=> UDP + D-Tagatose 1,6-bisphosphate (R03238, EC 2.7.1.11). Catalysed by 6-phosphofructokinase 1: PFKL, PFKM, PFKP.
  D-Tagatose 6-phosphate <=> D-Tagatose 1,6-bisphosphate. ITP + D-Tagatose 6-phosphate <=> IDP + D-Tagatose 1,6-bisphosphate (R03239, EC 2.7.1.11). Catalysed by 6-phosphofructokinase 1: PFKL, PFKM, PFKP.
  D-Galactose <=> Galactitol. D-Galactose + NADPH + H+ <=> Galactitol + NADP+ (R01095, EC 1.1.1.21). Catalysed by aldehyde reductase: 119933084, AKR1B10.
  UDP-alpha-D-galactose => Lactose. UDP-alpha-D-galactose + D-Glucose <=> UDP + Lactose (R00503, EC 2.4.1.22). Catalysed by alpha-lactalbumin: 119932953; beta-1,4-galactosyltransferase 1: B4GALT1 (119947844); beta-1,4-galactosyltransferase 2: B4GALT2 (119940330).
  Lactose => alpha-D-Glucose + D-Galactose. Lactose + H2O <=> alpha-D-Glucose + D-Galactose (R01678, EC 3.2.1.108, 3.2.1.23). Catalysed by lactase-phlorizin hydrolase: LCT (119932068); beta-galactosidase: GLB1 (119939662).
  alpha-D-Glucose <=> alpha-D-Glucose 6-phosphate. ATP + alpha-D-Glucose <=> ADP + alpha-D-Glucose 6-phosphate (R01786, EC 2.7.1.1, 2.7.1.2). Catalysed by hexokinase: HK1 (119925469), HKDC1 (119925527), 119928684, HK3 (119949363); glucokinase: GCK (119934110).
  alpha-D-Glucose 6-phosphate <=> alpha-D-Glucose. alpha-D-Glucose 6-phosphate + H2O <=> alpha-D-Glucose + Orthophosphate (R01788, EC 3.1.3.9). Catalysed by glucose-6-phosphatase: G6PC2 (119932593), G6PC3 (119934884), G6PC1 (119935220).
  alpha-D-Galactosyl-(1->3)-1D-myo-inositol <=> D-Galactose + myo-Inositol. alpha-D-Galactosyl-(1->3)-1D-myo-inositol + H2O <=> myo-Inositol + D-Galactose (R01194, EC 3.2.1.22). Catalysed by alpha-galactosidase: GLA (119929610).
  Raffinose => Sucrose. Raffinose + H2O <=> D-Galactose + Sucrose (R01103, EC 3.2.1.22). Catalysed by alpha-galactosidase: GLA.
  Sucrose => D-Glucose + D-Fructose. Sucrose + H2O <=> D-Fructose + D-Glucose (R00801, EC 3.2.1.10, 3.2.1.20, 3.2.1.48). Catalysed by alpha-glucosidase: 119943922; sucrase-isomaltase: SI (119925704); lysosomal alpha-glucosidase: GAA (119921961), 119942223; neutral alpha-glucosidase C: GANC (119920971).
  Melibiose => D-Galactose + D-Glucose. Melibiose + H2O <=> D-Galactose + D-Glucose (R01101, EC 3.2.1.22). Catalysed by alpha-galactosidase: GLA.
  Stachyose => D-Galactose + Raffinose. Stachyose + H2O <=> Raffinose + D-Galactose (R03634, EC 3.2.1.22). Catalysed by alpha-galactosidase: GLA.
  D-Gal alpha 1->6D-Gal alpha 1->6D-Glucose => Melibiose + D-Galactose. D-Gal alpha 1->6D-Gal alpha 1->6D-Glucose + H2O <=> D-Galactose + Melibiose (R05549, EC 3.2.1.22). Catalysed by alpha-galactosidase: GLA.
  D-Glucose 1-phosphate <=> UDP-glucose. UTP + D-Glucose 1-phosphate <=> Diphosphate + UDP-glucose (R00289, EC 2.7.7.9). Catalysed by UTP--glucose-1-phosphate uridylyltransferase: UGP2 (119932245).
  D-Glucose 1-phosphate <=> alpha-D-Glucose 6-phosphate (R00959, EC 5.4.2.2). Catalysed by phosphoglucomutase: PGM1 (119933471); phosphoglucomutase / phosphopentomutase: PGM2 (119933405).
  3-beta-D-Galactosyl-sn-glycerol <=> Glycerol + D-Galactose. 3-beta-D-Galactosyl-sn-glycerol + H2O <=> D-Galactose + Glycerol (R01104, EC 3.2.1.22). Catalysed by alpha-galactosidase: GLA.
  Epimelibiose <=> D-Mannose + D-Galactose. Epimelibiose + H2O <=> D-Mannose + D-Galactose (R01329, EC 3.2.1.22). Catalysed by alpha-galactosidase: GLA.
  Melibiitol <=> D-Sorbitol + D-Galactose. Melibiitol + H2O <=> D-Sorbitol + D-Galactose (R02926, EC 3.2.1.22). Catalysed by alpha-galactosidase: GLA.

## Modules complete in this genome
  Galactose degradation, Leloir pathway, galactose => alpha-D-glucose-1P (M00632)
  UDP-Gal biosynthesis, Gal => UDP-Gal (M00554)
